Cell cycle organisation > mitosis and meiosis > meiotic recombination > DNA strand exchange > HOP2-MND1 presynaptic filament stabilization complex > component MND1
Lotus japonicus, MapMan bin assignment (PLAZA 5.0)

Identifier: 13.3.5.4.5.1
Parent bin: Cell cycle organisation > mitosis and meiosis > meiotic recombination > DNA strand exchange > HOP2-MND1 presynaptic filament stabilization complex

Genes assigned to this bin (1):
- Lj2g0017011
